A KEGG organism pathway
Organism: Ruegeria sp. THAF33 (Prokaryotes > Bacteria > Alphaproteobacteria > Ruegeria)
Genes are placed on KEGG's reference pathway by orthology. The organism may not use every step.

Reactions
* L-Selenocysteine => L-Alanine + Hydrogen selenide. L-Selenocysteine + Reduced acceptor <=> Hydrogen selenide + L-Alanine + Acceptor (R03599, EC 4.4.1.16). Catalysed by cysteine desulfurase / selenocysteine lyase: sufS2 (FIU92_07755), csd2 (FIU92_20155).
* Hydrogen selenide => Selenophosphoric acid. ATP + Hydrogen selenide + H2O <=> AMP + Selenophosphoric acid + Orthophosphate (R03595, EC 2.7.9.3). Catalysed by selenide, water dikinase: selD (FIU92_04650).
* Selenate => Adenylyl selenate. ATP + Selenate <=> Diphosphate + Adenylyl selenate (R04929, EC 2.7.7.4). Catalysed by sulfate adenylyltransferase: sat_cysC (FIU92_12975).
* Se-Methyl-L-selenocysteine => Methaneselenol. Se-Methyl-L-selenocysteine + H2O <=> Pyruvate + Ammonia + Methaneselenol (R09366, EC 4.4.1.1). Catalysed by cystathionine gamma-lyase: mccB (FIU92_14880).
* L-Selenocystathionine => Selenohomocysteine. L-Selenocystathionine + H2O <=> Selenohomocysteine + Ammonia + Pyruvate (R04941, EC 4.4.1.13). Catalysed by cysteine-S-conjugate beta-lyase: patB (FIU92_02615).
* Selenohomocysteine => L-Selenomethionine. Selenohomocysteine + 5-Methyltetrahydropteroyltri-L-glutamate <=> L-Selenomethionine + Tetrahydropteroyltri-L-glutamate (R09365, EC 2.1.1.13, 2.1.1.14). Catalysed by 5-methyltetrahydrofolate--homocysteine methyltransferase: yitJ1 (FIU92_07100), acsE (FIU92_07950); 5-methyltetrahydropteroyltriglutamate--homocysteine methyltransferase: xecA1 (FIU92_18190).
* L-Selenomethionine => Methaneselenol. L-Selenomethionine + H2O <=> Methaneselenol + Ammonia + 2-Oxobutanoate (R04770, EC 4.4.1.1, 4.4.1.11). Catalysed by cystathionine gamma-lyase: mccB; methionine-gamma-lyase: mdeA3 (FIU92_20735).
* L-Selenomethionine => Selenomethionyl-tRNA(Met). ATP + L-Selenomethionine + tRNA(Met) <=> AMP + Diphosphate + Selenomethionyl-tRNA(Met) (R04773, EC 6.1.1.10). Catalysed by methionyl-tRNA synthetase: metG1 (FIU92_06285).
* Selenite => Hydrogen selenide. Hydrogen selenide + 3 NADP+ + 3 H2O <=> Selenite + 3 NADPH + 5 H+ (R03596, EC 1.8.1.9). Catalysed by thioredoxin reductase (NADPH): trxB (FIU92_12965).
* Methylselenic acid => Methaneselenol. 2 NADPH + 2 H+ + Methylselenic acid <=> 2 NADP+ + 2 H2O + Methaneselenol (R09372, EC 1.8.1.9). Catalysed by thioredoxin reductase (NADPH): trxB.

The pathway described above: Selenocompound metabolism - Ruegeria sp. THAF33
KEGG pathway rut00450
Class: Metabolism > Metabolism of other amino acids
